Organism: Homo sapiens

Components:
NUP155 (Nuclear pore complex protein Nup155, UniProt O75694)
NUP35 (Nucleoporin NUP35, UniProt Q8NFH5)
SENP2 (Sentrin-specific protease 2, UniProt Q9HC62)

hu.MAP: huMAP3_10928.1
Evidence: machine learning method evidence used in automatic assertion (ECO:0008004)

Complex: Predicted complex NUP155-NUP35-SENP2
Complex Portal accession: CPX-12986